CDP-diacylglycerol biosynthesis in Trypanosoma brucei brucei TREU927

Class: Phospholipid metabolism. Proteins placed by automatic annotation (unreviewed entries).

Sub-pathway: CDP-diacylglycerol from sn-glycerol 3-phosphate
Step 3 of 3: phosphatidate cytidylyltransferase (EC 2.7.7.41). Genes: Tb07.8P12.300 (Q57U32)
  a 1,2-diacyl-sn-glycero-3-phosphate + CTP + H(+) = a CDP-1,2-diacyl-sn-glycerol + diphosphate [RHEA:16229]
